IMP biosynthesis via de novo pathway in Xylanimonas protaetiae

Class: Purine metabolism. Proteins placed by automatic annotation (unreviewed entries).

Sub-pathway: N(1)-(5-phospho-D-ribosyl)glycinamide from 5-phospho-alpha-D-ribose 1-diphosphate
Step 1 of 2: amidophosphoribosyltransferase (EC 2.4.2.14). Genes: purF (ET471_03790, A0A4P6F251)
  5-phospho-beta-D-ribosylamine + L-glutamate + diphosphate = 5-phospho-alpha-D-ribose 1-diphosphate + L-glutamine + H2O [RHEA:14905]
Step 2 of 2: phosphoribosylamine--glycine ligase (EC 6.3.4.13). Genes: purD (ET471_04100, A0A4P6F1F8)
  5-phospho-beta-D-ribosylamine + glycine + ATP = N(1)-(5-phospho-beta-D-ribosyl)glycinamide + ADP + phosphate + H(+) [RHEA:17453]

Sub-pathway: N(2)-formyl-N(1)-(5-phospho-D-ribosyl)glycinamide from N(1)-(5-phospho-D-ribosyl)glycinamide (10-formyl THF route)
Step 1 of 1: phosphoribosylglycinamide formyltransferase 1 (EC 2.1.2.2). Genes: purN (ET471_09135, A0A4P6F2V8)
  N(1)-(5-phospho-beta-D-ribosyl)glycinamide + (6R)-10-formyltetrahydrofolate = N(2)-formyl-N(1)-(5-phospho-beta-D-ribosyl)glycinamide + (6S)-5,6,7,8-tetrahydrofolate + H(+) [RHEA:15053]

Sub-pathway: N(2)-formyl-N(1)-(5-phospho-D-ribosyl)glycinamide from N(1)-(5-phospho-D-ribosyl)glycinamide (formate route)
Step 1 of 1: phosphoribosylglycinamide formyltransferase 2 (EC 6.3.1.21). Genes: purT (ET471_04135, A0A4P6F524)
  N(1)-(5-phospho-beta-D-ribosyl)glycinamide + formate + ATP = N(2)-formyl-N(1)-(5-phospho-beta-D-ribosyl)glycinamide + ADP + phosphate + H(+) [RHEA:24829]

Sub-pathway: 5-amino-1-(5-phospho-D-ribosyl)imidazole from N(2)-formyl-N(1)-(5-phospho-D-ribosyl)glycinamide
Step 1 of 2: phosphoribosylformylglycinamidine synthase (EC 6.3.5.3). Genes: purL (ET471_03960, A0A4P6F268), purS (ET471_04065, A0A4P6F2C9)
  N(2)-formyl-N(1)-(5-phospho-beta-D-ribosyl)glycinamide + L-glutamine + ATP + H2O = 2-formamido-N(1)-(5-O-phospho-beta-D-ribosyl)acetamidine + L-glutamate + ADP + phosphate + H(+) [RHEA:17129]
Step 1 of 2: phosphoribosylformylglycinamidine synthase (EC 6.3.5.3); glutaminase (EC 3.5.1.2). Genes: purQ (ET471_04060, A0A4P6F1H0)
  N(2)-formyl-N(1)-(5-phospho-beta-D-ribosyl)glycinamide + L-glutamine + ATP + H2O = 2-formamido-N(1)-(5-O-phospho-beta-D-ribosyl)acetamidine + L-glutamate + ADP + phosphate + H(+) [RHEA:17129]
  L-glutamine + H2O = L-glutamate + NH4(+) [RHEA:15889]
Step 2 of 2: phosphoribosylformylglycinamidine cyclo-ligase (EC 6.3.3.1). Genes: purM (ET471_03785, A0A4P6F283)
  2-formamido-N(1)-(5-O-phospho-beta-D-ribosyl)acetamidine + ATP = 5-amino-1-(5-phospho-beta-D-ribosyl)imidazole + ADP + phosphate + H(+) [RHEA:23032]

Sub-pathway: 5-amino-1-(5-phospho-D-ribosyl)imidazole-4-carboxylate from 5-amino-1-(5-phospho-D-ribosyl)imidazole (N5-CAIR route)
Step 1 of 2: 5-(carboxyamino)imidazole ribonucleotide synthase (EC 6.3.4.18). Genes: purK (ET471_01800, A0A4P6F0E8)
  5-amino-1-(5-phospho-beta-D-ribosyl)imidazole + hydrogencarbonate + ATP = 5-carboxyamino-1-(5-phospho-D-ribosyl)imidazole + ADP + phosphate + 2 H(+) [RHEA:19317]
Step 2 of 2: 5-(carboxyamino)imidazole ribonucleotide mutase (EC 5.4.99.18). Genes: purE (ET471_01795, A0A4V0YFU5)
  5-carboxyamino-1-(5-phospho-D-ribosyl)imidazole + H(+) = 5-amino-1-(5-phospho-D-ribosyl)imidazole-4-carboxylate [RHEA:13193]

Sub-pathway: 5-amino-1-(5-phospho-D-ribosyl)imidazole-4-carboxamide from 5-amino-1-(5-phospho-D-ribosyl)imidazole-4-carboxylate
Step 1 of 2: phosphoribosylaminoimidazolesuccinocarboxamide synthase (EC 6.3.2.6). Genes: purC (ET471_04095, A0A4V0YFY4)
  5-amino-1-(5-phospho-D-ribosyl)imidazole-4-carboxylate + L-aspartate + ATP = (2S)-2-[5-amino-1-(5-phospho-beta-D-ribosyl)imidazole-4-carboxamido]succinate + ADP + phosphate + 2 H(+) [RHEA:22628]

Sub-pathway: formate from 10-formyl-5,6,7,8-tetrahydrofolate
Step 1 of 1: formyltetrahydrofolate deformylase (EC 3.5.1.10). Genes: purU (ET471_09190, A0A4P6F9X6)
  (6R)-10-formyltetrahydrofolate + H2O = (6S)-5,6,7,8-tetrahydrofolate + formate + H(+) [RHEA:19833]
